Ascorbate and aldarate metabolism - Paenisporosarcina cavernae
KEGG pathway paek00053
Organism: Paenisporosarcina cavernae (Prokaryotes > Bacteria > Bacilli > Paenisporosarcina)
Derived from the reference map by orthology, which does not show that the pathway is active here.
Only part of this genome's gene assignments is listed here.
Class: Metabolism > Carbohydrate metabolism

Reactions
- D-Glucuronolactone <=> D-Glucarate. D-Glucuronolactone + NAD+ + 2 H2O <=> D-Glucarate + NADH + H+ (R02957, EC 1.2.1.3). Catalysed by aldehyde dehydrogenase (NAD+): D3873_09685.
- 2,5-Dioxopentanoate <=> 2-Oxoglutarate. 2,5-Dioxopentanoate + NADP+ + H2O <=> 2-Oxoglutarate + NADPH + H+ (R00264, EC 1.2.1.3). Catalysed by aldehyde dehydrogenase (NAD+): D3873_09685.
